L-kynurenine degradation in Phytomonospora endophytica

Class: Amino-acid degradation. Proteins placed by automatic annotation (unreviewed entries).

Sub-pathway: L-alanine and anthranilate from L-kynurenine
Step 1 of 1: kynureninase (EC 3.7.1.3). Genes: kynU (HNR73_000116, A0A841F946)
  L-kynurenine + H2O = anthranilate + L-alanine + H(+) [RHEA:16813]
  3-hydroxy-L-kynurenine + H2O = 3-hydroxyanthranilate + L-alanine + H(+) [RHEA:25143]
